Pyruvate metabolism - Calditerrivibrio nitroreducens
KEGG pathway cni00620
Organism: Calditerrivibrio nitroreducens (Prokaryotes > Bacteria > Deferribacterota > Calditerrivibrio)
Projected from a reference pathway through KEGG orthologs, so not all of it need apply to this organism.
Class: Metabolism > Carbohydrate metabolism

## Pyruvate oxidation, pyruvate => acetyl-CoA (module M00307, complete in this genome)
(1) Pyruvate + Thiamin diphosphate => 2-(alpha-Hydroxyethyl)thiamine diphosphate. Reaction R00014. No gene is listed for this step.
(2) 2-(alpha-Hydroxyethyl)thiamine diphosphate + Enzyme N6-(lipoyl)lysine => [Dihydrolipoyllysine-residue acetyltransferase] S-acetyldihydrolipoyllysine + Thiamin diphosphate. Reaction R03270. No gene is listed for this step.
(3) [Dihydrolipoyllysine-residue acetyltransferase] S-acetyldihydrolipoyllysine <=> Acetyl-CoA + Enzyme N6-(dihydrolipoyl)lysine. Reaction R02569. No gene is listed for this step.
  Alternative to steps 1-3: Pyruvate => Acetyl-CoA. Pyruvate + CoA + NAD+ <=> Acetyl-CoA + CO2 + NADH + H+ (R00209, EC 1.2.1.104). Catalysed by dihydrolipoyl dehydrogenase: Calni_0875. Alternatively: 2 Reduced ferredoxin + Acetyl-CoA + CO2 + 2 H+ <=> 2 Oxidized ferredoxin + Pyruvate + CoA (R01196, EC 1.2.7.1, 1.2.7.11). Catalysed by 2-oxoglutarate/2-oxoacid ferredoxin oxidoreductase subunit alpha: Calni_0283, Calni_0465, Calni_1986; 2-oxoglutarate/2-oxoacid ferredoxin oxidoreductase subunit beta: Calni_0284, Calni_0466, Calni_1987; pyruvate-ferredoxin/flavodoxin oxidoreductase: Calni_0900. Alternatively: Pyruvate + CoA + Oxidized flavodoxin <=> Acetyl-CoA + CO2 + Reduced flavodoxin (R10866, EC 1.2.8.1). Catalysed by pyruvate-ferredoxin/flavodoxin oxidoreductase: Calni_0900.
(4) Enzyme N6-(dihydrolipoyl)lysine <=> Enzyme N6-(lipoyl)lysine. Enzyme N6-(dihydrolipoyl)lysine + NAD+ <=> Enzyme N6-(lipoyl)lysine + NADH + H+ (R07618, EC 1.8.1.4). Catalysed by dihydrolipoyl dehydrogenase: Calni_0875.

## Phosphate acetyltransferase-acetate kinase pathway, acetyl-CoA => acetate (module M00579, complete in this genome)
(1) Acetyl-CoA <=> Acetyl phosphate. Acetyl-CoA + Orthophosphate <=> CoA + Acetyl phosphate (R00230, EC 2.3.1.8). Catalysed by phosphate acetyltransferase: Calni_0766.
(2) Acetyl phosphate <=> Acetate. ATP + Acetate <=> ADP + Acetyl phosphate (R00315, EC 2.7.2.1). Catalysed by acetate kinase: Calni_0765.

## CAM (Crassulacean acid metabolism), light (module M00169, complete in this genome)
(1) (S)-Malate <=> Pyruvate + CO2. (S)-Malate + NADP+ <=> Pyruvate + CO2 + NADPH + H+ (R00216, EC 1.1.1.40). Catalysed by malate dehydrogenase (oxaloacetate-decarboxylating)(NADP+): Calni_1022.
(2) Pyruvate <=> Phosphoenolpyruvate. ATP + Pyruvate + Orthophosphate <=> AMP + Phosphoenolpyruvate + Diphosphate (R00206, EC 2.7.9.1). Catalysed by pyruvate, orthophosphate dikinase: Calni_2058.

## Further reactions
  Oxaloacetate <=> (S)-Malate. (S)-Malate + NAD+ <=> Oxaloacetate + NADH + H+ (R00342, EC 1.1.1.37). Catalysed by malate dehydrogenase: Calni_0463.
  Phosphoenolpyruvate => Pyruvate. ATP + Pyruvate <=> ADP + Phosphoenolpyruvate (R00200, EC 2.7.1.40). Catalysed by pyruvate kinase: Calni_1845.
  Acetyl phosphate => Acetate. Acetyl phosphate + H2O <=> Acetate + Orthophosphate (R00317, EC 3.6.1.7). Catalysed by acylphosphatase: Calni_0286.
  Acetyl-CoA => Acetate. Acetyl-CoA + H2O <=> CoA + Acetate (R00227, EC 3.1.2.1). Catalysed by acetyl-CoA hydrolase: Calni_0213.
  Acetate <=> Acetyl adenylate. ATP + Acetate <=> Diphosphate + Acetyl adenylate (R00316, EC 6.2.1.1). Catalysed by acetyl-CoA synthetase: Calni_0290, Calni_0865.
  Acetyl adenylate <=> Acetyl-CoA. Acetyl adenylate + CoA <=> AMP + Acetyl-CoA (R00236, EC 6.2.1.1). Catalysed by acetyl-CoA synthetase: Calni_0290, Calni_0865.
  Acetyl-CoA => Acetoacetyl-CoA. 2 Acetyl-CoA <=> CoA + Acetoacetyl-CoA (R00238, EC 2.3.1.9). Catalysed by acetyl-CoA C-acetyltransferase: Calni_1354.
  Acetyl-CoA => (R)-2-Hydroxybutane-1,2,4-tricarboxylate. Acetyl-CoA + H2O + 2-Oxoglutarate <=> (R)-2-Hydroxybutane-1,2,4-tricarboxylate + CoA (R00271, EC 2.3.3.14). Catalysed by homocitrate synthase NifV: Calni_0672.
  (S)-Malate <=> Pyruvate. (S)-Malate + NAD+ <=> Pyruvate + CO2 + NADH + H+ (R00214, EC 1.1.1.38). Catalysed by malate dehydrogenase (oxaloacetate-decarboxylating): Calni_0732.
  Pyruvate => Oxaloacetate. ATP + Pyruvate + HCO3- <=> ADP + Orthophosphate + Oxaloacetate (R00344, EC 6.4.1.1). Catalysed by pyruvate carboxylase: Calni_0495.
  Acetyl-CoA => Malonyl-CoA. ATP + Acetyl-CoA + HCO3- <=> ADP + Orthophosphate + Malonyl-CoA (R00742, EC 6.4.1.2). Catalysed by acetyl-CoA carboxylase, biotin carboxylase subunit: biotin carboxylase (Calni_0235), Calni_0565; acetyl-CoA carboxylase carboxyl transferase subunit alpha: Calni_1067; acetyl-CoA carboxylase carboxyl transferase subunit beta: Calni_0050; acetyl-CoA carboxylase biotin carboxyl carrier protein: Calni_0234.
  Acetyl-CoA => alpha-Isopropylmalate. alpha-Isopropylmalate + CoA <=> Acetyl-CoA + 3-Methyl-2-oxobutanoic acid + H2O (R01213, EC 2.3.3.13). Catalysed by 2-isopropylmalate synthase: Calni_0490, Calni_0870.
  Oxaloacetate <=> Phosphoenolpyruvate. ATP + Oxaloacetate <=> ADP + Phosphoenolpyruvate + CO2 (R00341, EC 4.1.1.49). Catalysed by phosphoenolpyruvate carboxykinase (ATP): Calni_0829.
  Phosphoenolpyruvate => Pyruvate. Nucleoside triphosphate + Pyruvate <=> NDP + Phosphoenolpyruvate (R02320, EC 2.7.1.40). Catalysed by pyruvate kinase: Calni_1845.
  (S)-Malate <=> Fumarate. (S)-Malate <=> Fumarate + H2O (R01082, EC 4.2.1.2). Catalysed by fumarate hydratase, class I: Calni_0987; fumarate hydratase, class II: Calni_0380.
  (S)-Lactate <=> (R)-Lactate (R01450, EC 5.1.2.1). Catalysed by lactate racemase: Calni_1796.
  (R)-S-Lactoylglutathione => (R)-Lactate. (R)-S-Lactoylglutathione + H2O <=> Glutathione + (R)-Lactate (R01736, EC 3.1.2.6). Catalysed by hydroxyacylglutathione hydrolase: Calni_1203.

## Modules complete in this genome
  Phosphate acetyltransferase-acetate kinase pathway, acetyl-CoA => acetate (M00579)
  Pyruvate oxidation, pyruvate => acetyl-CoA (M00307)
  CAM (Crassulacean acid metabolism), light (M00169)
